3-methylbutanol biosynthesis (engineered) in Candidatus Alloclostridium intestinigallinarum
Subsystem of Alloclostridium_intestinigallinarum_corn_gapFilled_adapted (ParkinsonLab/Chicken_microbiome), a genome-scale metabolic model of Candidatus Alloclostridium intestinigallinarum. It holds 3 reactions and 4 genes.

reaction | equation | compartment | EC | gene rule | PMID
Glycerol:NAD+ oxidoreductase | NAD + Glycerol ⇌ H+ + NADH + D-Glyceraldehyde | cytosol | 1.1.1.21, 1.1.1.139 | k141_485_1109_1921 or k141_87_3033_2014 | -
acetyl-CoA:3-methyl-2-oxobutanoate C-acetyltransferase (thioester-hydrolysing, carboxymethyl-forming) | H2O + Acetyl-CoA + 3-Methyl-2-oxobutanoate → H+ + CoA + 2-Isopropylmalate | cytosol | 2.3.3.13, 4.1.3.12 | k141_721_571_2226 | -
Propane-1,3-diol:NAD+ 1-oxidoreductase | H+ + NADH + Propanal ⇌ NAD + Optal | cytosol | 1.1.1.202 | k141_473_1576_344 or k141_87_3033_2014 | -